Glutathione biosynthesis in Celerinatantimonas diazotrophica

Class: Sulfur metabolism. Proteins placed by automatic annotation (unreviewed entries).

Sub-pathway: glutathione from L-cysteine and L-glutamate
Step 1 of 2: glutamate--cysteine ligase (EC 6.3.2.2). Genes: gshA (EV690_2930, A0A4R1J9D9)
  L-cysteine + L-glutamate + ATP = gamma-L-glutamyl-L-cysteine + ADP + phosphate + H(+) [RHEA:13285]
Step 2 of 2: glutathione synthase (EC 6.3.2.3). Genes: gshB (EV690_3142, A0A4R1JA59)
  gamma-L-glutamyl-L-cysteine + glycine + ATP = glutathione + ADP + phosphate + H(+) [RHEA:13557]
